Protein translocation > endoplasmic reticulum > GET post-translational insertion system > receptor component GET1
Beta vulgaris subsp. vulgaris, MapMan bin assignment (MapMan store resource 534)

Identifier: 23.3.2.3
Parent bin: Protein translocation > endoplasmic reticulum > GET post-translational insertion system

Genes assigned to this bin (1):
- bv3_053370_paxx
